Protoporphyrin-IX biosynthesis in Methanoculleus thermophilus

Class: Porphyrin-containing compound metabolism. Proteins placed by automatic annotation (unreviewed entries).

Sub-pathway: 5-aminolevulinate from L-glutamyl-tRNA(Glu)
Step 1 of 2: glutamyl-tRNA reductase (EC 1.2.1.70). Genes: hemA (SAMN04488571_10366, A0A1G8YKF2)
  (S)-4-amino-5-oxopentanoate + tRNA(Glu) + NADP(+) = L-glutamyl-tRNA(Glu) + NADPH + H(+) [RHEA:12344]
Step 2 of 2: glutamate-1-semialdehyde 2,1-aminomutase (EC 5.4.3.8). Genes: hemL (SAMN04488571_10364, A0A1G8YKC2)
  (S)-4-amino-5-oxopentanoate = 5-aminolevulinate [RHEA:14265]

Sub-pathway: coproporphyrinogen-III from 5-aminolevulinate
Step 1 of 4: porphobilinogen synthase (EC 4.2.1.24). Genes: SAMN04488571_10365 (A0A1G8YKL0)
  2 5-aminolevulinate = porphobilinogen + 2 H2O + H(+) [RHEA:24064]
